Dimethylallyl diphosphate biosynthesis in Ectothiorhodospira haloalkaliphila

Class: Isoprenoid biosynthesis. Proteins placed by automatic annotation (unreviewed entries).

Sub-pathway: dimethylallyl diphosphate from (2E)-4-hydroxy-3-methylbutenyl diphosphate
Step 1 of 1: 4-hydroxy-3-methylbut-2-enyl diphosphate reductase (EC 1.17.7.4). Genes: ispH (M911_16315, W8KKV2)
  isopentenyl diphosphate + 2 oxidized [2Fe-2S]-[ferredoxin] + H2O = (2E)-4-hydroxy-3-methylbut-2-enyl diphosphate + 2 reduced [2Fe-2S]-[ferredoxin] + 2 H(+) [RHEA:24488]
  dimethylallyl diphosphate + 2 oxidized [2Fe-2S]-[ferredoxin] + H2O = (2E)-4-hydroxy-3-methylbut-2-enyl diphosphate + 2 reduced [2Fe-2S]-[ferredoxin] + 2 H(+) [RHEA:24825]
